Propanoate metabolism in Lachnospiraceae bacterium 2 1 58FAA
Subsystem of AGORA2 Lachnospiraceae bacterium 2 1 58FAA, a genome-scale metabolic model of Lachnospiraceae bacterium 2 1 58FAA, version 2.01. It holds 4 reactions and 6 genes.
Reactions are grouped by the subsystem they have in other AGORA2 strains.

reaction | equation | compartment | EC | gene rule | PMID
S Propane 1 2 diol dehydratase | (S)-propane-1,2-diol => Water + Propanal | cytoplasm | 4.2.1.28 | HMPREF0991_RS07950 or HMPREF0991_RS07945 | -
2-Oxobutanoate formate lyase | 2-Oxobutanoate + Coenzyme A => Formate + Propanoyl-CoA | cytoplasm | 2.3.1.54 | HMPREF0991_RS09390 or HMPREF0991_RS15920 | -
Phosphate acetyltransferase | hydrogenphosphate + Propanoyl-CoA => Coenzyme A + Propanoyl phosphate | cytoplasm | 2.3.1.8 | HMPREF0991_RS05795 | -
Propionate kinase | ADP + Propanoyl phosphate <=> ATP + Propionate | cytoplasm | 2.7.2.1 | HMPREF0991_RS05800 | -